Regulon: 30125.t000014 targets
Species: Ricinus communis
Database: PlantRegMap
Method: promoter motif matches that lie in conserved elements or pass the FunTFBS conservation filter

Targets with a functional binding site (FunTFBS) (15):
29477.t000001, 29601.t000019, 29620.t000019, 29729.t000107, 29790.t000040, 29801.t000116, 29842.t000064, 29848.t000203, 29869.t000049, 29872.t000015, 29900.t000017, 29931.t000002, 30061.t000010, 30128.t000486, 30138.t000194

Targets with a motif in a conserved element (116):
29842.t000050, 29751.t000020, 29749.t000007, 28196.t000001, 29703.t000070, 29656.t000012, 29633.t000022, 28842.t000045, 29794.t000110, 28479.t000001, 29738.t000026, 29701.t000022, 28281.t000011, 30131.t000439, 29630.t000012, 29794.t000021, 29820.t000013, 29883.t000016, 29838.t000037, 30201.t000004, 30076.t000187, 29676.t000045, 29842.t000043, 29308.t000008, 29816.t000004,
28829.t000003, 27956.t000002, 30073.t000108, 30225.t000044, 30200.t000011, 29929.t000140, 28976.t000004, 29739.t000141, 27742.t000012, 30131.t000273, 29844.t000202, 29983.t000123, 30068.t000135, 29801.t000055, 29991.t000041, 29628.t000035, 29929.t000152, 29912.t000160, 30051.t000007, 29950.t000056, 29154.t000008, 29599.t000005, 28717.t000002, 29826.t000016, 30146.t000193,
30078.t000112, 30073.t000009, 27847.t000006, 29992.t000009, 30131.t000348, 29908.t000114, 29726.t000071, 28567.t000002, 30225.t000021, 29835.t000034, 28859.t000002, 29805.t000006, 29489.t000005, 29703.t000075, 29739.t000085, 29761.t000026, 29585.t000006, 29976.t000019, 27446.t000003, 29917.t000015, 30143.t000039, 28966.t000024, 30115.t000016, 28838.t000009, 30184.t000005,
30078.t000056, 28350.t000004, 29693.t000040, 29912.t000141, 29405.t000003, 29813.t000100, 29908.t000102, 28842.t000048, 30178.t000028, 29676.t000058, 28507.t000001, 30174.t000394, 29912.t000312, 30025.t000011, 30174.t000295, 30128.t000091, 28166.t000014, 30170.t000181, 27985.t000045, 29912.t000201, 29973.t000009, 30138.t000030, 29633.t000037, 29794.t000092, 29648.t000083,
30147.t000595, 28402.t000002, 29908.t000200, 30059.t000018, 30138.t000093, 29940.t000006, 29904.t000112, 29908.t000113, 27732.t000003, 30186.t000010, 29235.t000002, 30183.t000009, 30078.t000134, 30190.t000296, 30131.t000338, 29912.t000017
